UMP biosynthesis via de novo pathway in Haloferula luteola

Class: Pyrimidine metabolism. Proteins placed by automatic annotation (unreviewed entries).

Sub-pathway: (S)-dihydroorotate from bicarbonate
Step 1 of 3: carbamoyl-phosphate synthase (glutamine-hydrolyzing) (EC 6.3.5.5); glutaminase (EC 3.5.1.2). Genes: carA (HNR46_001653, A0A840UZ70)
  hydrogencarbonate + L-glutamine + 2 ATP + H2O = carbamoyl phosphate + L-glutamate + 2 ADP + phosphate + 2 H(+) [RHEA:18633]
  L-glutamine + H2O = L-glutamate + NH4(+) [RHEA:15889]
Step 1 of 3: carbamoyl-phosphate synthase (glutamine-hydrolyzing) (EC 6.3.5.5); carbamoyl-phosphate synthase (ammonia) (EC 6.3.4.16). Genes: carB (HNR46_000600, A0A840UZX1)
  hydrogencarbonate + L-glutamine + 2 ATP + H2O = carbamoyl phosphate + L-glutamate + 2 ADP + phosphate + 2 H(+) [RHEA:18633]
  hydrogencarbonate + NH4(+) + 2 ATP = carbamoyl phosphate + 2 ADP + phosphate + 2 H(+) [RHEA:18029]
Step 2 of 3: aspartate carbamoyltransferase (EC 2.1.3.2). Genes: pyrB (HNR46_002265, A0A840V8V6)
  carbamoyl phosphate + L-aspartate = N-carbamoyl-L-aspartate + phosphate + H(+) [RHEA:20013]

Sub-pathway: orotate from (S)-dihydroorotate (quinone route)
Step 1 of 1: dihydroorotate dehydrogenase (quinone) (EC 1.3.5.2). Genes: pyrD (HNR46_000857, A0A840VA21)
  (S)-dihydroorotate + a quinone = orotate + a quinol [RHEA:30187]

Sub-pathway: UMP from orotate
Step 1 of 2: orotate phosphoribosyltransferase (EC 2.4.2.10). Genes: pyrE (HNR46_001643, A0A840UZ59)
  orotidine 5'-phosphate + diphosphate = orotate + 5-phospho-alpha-D-ribose 1-diphosphate [RHEA:10380]
Step 2 of 2: orotidine-5'-phosphate decarboxylase (EC 4.1.1.23). Genes: HNR46_004058 (A0A840V6Z8)
  orotidine 5'-phosphate + H(+) = UMP + CO2 [RHEA:11596]

Not placed at a step:
Other members. Genes: HNR46_003102 (A0A840VBC8), HNR46_003433 (A0A840VH82)
